Phosphatidylethanolamine biosynthesis in Daphnia pulicaria

Class: Phospholipid metabolism. Proteins placed by automatic annotation (unreviewed entries).

Sub-pathway: phosphatidylethanolamine from CDP-diacylglycerol
Step 2 of 2: phosphatidylserine decarboxylase (EC 4.1.1.65). Genes: EOG090X05NI (A0A4Y7MXV5)
  a 1,2-diacyl-sn-glycero-3-phospho-L-serine + H(+) = a 1,2-diacyl-sn-glycero-3-phosphoethanolamine + CO2 [RHEA:20828]
